Organism: Rattus norvegicus (translated from human by orthology)
Evidence: text mining, prediction, high-throughput screens or automatic expansion of pathway diagrams; not curated as such by hand

Text-mined or predicted regulation:
- A0A0G2JSI8 induces transcription of [this gene product] [ExTRI; PMID 21372825]
- Gata3 induces transcription of [this gene product] [ExTRI, PAZAR, DoRothEA confidence D; PMID 15733533]
- Spi1 induces transcription of [this gene product] [ExTRI; PMID 22824976]
- Transcription factors without a cited paper, each regulates transcription of [this gene product]: A0A8I5ZMQ8, Tal1 [PAZAR, DoRothEA confidence D]; A0A8I6AE94, Hmbox1, Nfkb2 [ReMap, DoRothEA confidence D]; Fos [ENCODE-proximal]

Target: Il1rl1
Identifier: F1LR63